MapMan bin: Coenzyme metabolism > iron-sulfur cluster assembly machinery > mitochondrial ISC system > assembly phase > assembly factor (ISD11)
Species: Lotus japonicus
Database: MapMan bin assignment (PLAZA 5.0)
Identifier: 7.11.2.1.4
Parent bin: Coenzyme metabolism > iron-sulfur cluster assembly machinery > mitochondrial ISC system > assembly phase

Genes assigned to this bin (1):
- Lj1g0000800
